Organism: Brassica oleracea
Source: MapMan bin assignment (PLAZA 5.0)

Genes assigned to this bin (10):
BolSC29t60576H, BolC7t41728H, BolC9t56908H, BolSC49t61194H, BolSC29t60454H, BolSC44t60853H, BolSC45t60871H, BolC9t56931H, BolSC47t61113H, BolSC47t61109H

MapMan bin: Photosynthesis > photophosphorylation > photosystem II > PS-II complex > component PsbZ
Identifier: 1.1.1.2.14
Parent bin: Photosynthesis > photophosphorylation > photosystem II > PS-II complex
